Pathway: Proximal tubule bicarbonate reclamation - Ursus americanus (American black bear)
KEGG pathway uar04964
Organism: Ursus americanus (American black bear) (Eukaryotes > Animals > Mammals > Carnivora)
Derived from the reference map by orthology, which does not show that the pathway is active here.
Class: Organismal Systems > Excretory system

One of the major tasks of the renal proximal tubule (PT) is to secrete acid into the tubule lumen, thereby reabsorbing approximately 80% of the filtered bicarbonate (HCO3(-)), as well as generating "new HCO3(-)" for regulating blood pH. In the tubular lumen, filtered HCO3(-) combines with H(+) in a reaction catalyzed by CA IV. The CO2 thus produced rapidly diffuses into the tubular cells and is combined with water to produce intracellular H(+) and HCO3(-), catalyzed by soluble cytoplasmic CA II. HCO3(-) is then cotransported with Na(+) into blood via the NBC-1. The intracellular H(+) produced by CA II is secreted into the tubular lumen predominantly via the NHE-3. The PT creates the "new HCO3(-)" by taking glutamine and metabolizing it to two molecules each of NH4(+) and HCO3(-). The NH4(+) is excreted into the tubular lumen, and the HCO3(-) , which is "new HCO3(-) ," is returned to the blood, where it replaces the HCO3(-) lost earlier in the titration of nonvolatile acids.

## Genes
  MDH1 (123785978): malate dehydrogenase, cytoplasmic [K00025; EC 1.1.1.37]
  GLUD1 (123783072): glutamate dehydrogenase 1, mitochondrial [K00261; EC 1.4.1.3]
  GLS2 (123787244): glutaminase liver isoform, mitochondrial [K01425; EC 3.5.1.2]
  GLS (123798146): glutaminase kidney isoform, mitochondrial isoform X1 [K01425; EC 3.5.1.2]
  FXYD2 (123792608): sodium/potassium-transporting ATPase subunit gamma-like isoform X1 [K01538]
  ATP1A2 (123783365): sodium/potassium-transporting ATPase subunit alpha-2 [K01539; EC 7.2.2.13]
  123783612: sodium/potassium-transporting ATPase subunit alpha-4 [K01539; EC 7.2.2.13]
  ATP1A1 (123795027): sodium/potassium-transporting ATPase subunit alpha-1 [K01539; EC 7.2.2.13]
  ATP1A3 (123798066): sodium/potassium-transporting ATPase subunit alpha-3 [K01539; EC 7.2.2.13]
  ATP1B3 (123788438): sodium/potassium-transporting ATPase subunit beta-3 [K01540]
  ATP1B2 (123792133): sodium/potassium-transporting ATPase subunit beta-2 isoform X1 [K01540]
  ATP1B1 (123792376): sodium/potassium-transporting ATPase subunit beta-1 [K01540]
  ATP1B4 (123803404): LOW QUALITY PROTEIN: protein ATP1B4 [K01540]
  PCK2 (123795763): phosphoenolpyruvate carboxykinase [GTP], mitochondrial [K01596; EC 4.1.1.32]
  PCK1 (123799360): phosphoenolpyruvate carboxykinase, cytosolic [GTP] [K01596; EC 4.1.1.32]
  AQP1 (123789101): aquaporin-1 [K09864]
  SLC9A3 (123799111): sodium/hydrogen exchanger 3 isoform X1 [K12040]
  SLC4A4 (123786934): electrogenic sodium bicarbonate cotransporter 1 isoform X1 [K13575]
  SLC38A3 (123798682): sodium-coupled neutral amino acid transporter 3 isoform X1 [K13576]
  SLC25A10 (123777927): mitochondrial dicarboxylate carrier [K13577]
  CA2 (123797918): carbonic anhydrase 2 [K18245; EC 4.2.1.1]
  CA4 (123776866): carbonic anhydrase 4 isoform X1 [K18246; EC 4.2.1.1]
